Phosphatidylethanolamine biosynthesis in Altererythrobacter ishigakiensis

Class: Phospholipid metabolism. Proteins placed by automatic annotation (unreviewed entries).

Sub-pathway: phosphatidylethanolamine from CDP-diacylglycerol
Step 2 of 2: phosphatidylserine decarboxylase (EC 4.1.1.65). Genes: psd (JN10_1379, A0A562UVU3)
  a 1,2-diacyl-sn-glycero-3-phospho-L-serine + H(+) = a 1,2-diacyl-sn-glycero-3-phosphoethanolamine + CO2 [RHEA:20828]
